Cytochrome P450 1A2 (Thromboxane-A synthase, Tbxas1, UniProt P36423)

Organism: Mus musculus
EC: 5.3.99.5

Reactions catalysed
Caffeine + NADH + Oxygen => Paraxanthine + NAD + Water + Formaldehyde
Caffeine + NADH + Oxygen => Theobromine + NAD + Water + Formaldehyde
Caffeine + NADH + Oxygen => Theophylline + NAD + Water + Formaldehyde
Paraxanthine + NADH + Oxygen => 7-Methylxanthine + NAD + Water + Formaldehyde
Theophylline + NADH + Oxygen => 1-Methylxanthine + NAD + Water + Formaldehyde
Caffeine + Oxygen + Water => 1,3,7-Trimethyluric acid + Hydrogen peroxide
Paraxanthine + Oxygen + Water => 1,7-Dimethyluric acid + Hydrogen peroxide